MapMan bin: Protein biosynthesis > organelle machinery > plastidial ribosome > large ribosomal subunit proteome > component psRPL6
Species: Daucus carota
Database: MapMan bin assignment (PLAZA 5.0)
Identifier: 17.7.2.1.6
Parent bin: Protein biosynthesis > organelle machinery > plastidial ribosome > large ribosomal subunit proteome

Genes assigned to this bin (1):
- DCAR_019767
